AGORA2 Odoribacter splanchnicus ERR1204067: Pentose phosphate pathway
Organism: Odoribacter splanchnicus ERR1204067
16 reactions and 15 genes.
Reactions are grouped by the subsystem they have in other AGORA2 strains.

1. 2-Deoxy-D-ribose-5-phosphate acetaldehyde-lyase, EC 4.1.2.4
   2-deoxy-D-ribose 5-phosphate(2-) <=> Acetaldehyde + Glyceraldehyde 3-phosphate  (cytoplasm)
   Genes: ERR1204067.contigs.RAST.CDS.1279
   MetaNetX MNXR50871

2. Transaldolase, EC 2.2.1.2
   Glyceraldehyde 3-phosphate + Sedoheptulose 7-phosphate <=> D-Erythrose 4-phosphate + D-Fructose 6-phosphate  (cytoplasm)
   Genes: ERR1204067.contigs.RAST.CDS.325
   KEGG R01827; MetaNetX MNXR104715

3. Sedoheptulose 1,7-bisphosphate D-glyceraldehyde-3-phosphate-lyase, EC 4.1.2.13
   Sedoheptulose 1,7-bisphosphate <=> Dihydroxyacetone phosphate + D-Erythrose 4-phosphate  (cytoplasm)
   Genes: ERR1204067.contigs.RAST.CDS.3670 or ERR1204067.contigs.RAST.CDS.984
   MetaNetX MNXR2186

4. Transketolase, EC 2.2.1.1
   D-Erythrose 4-phosphate + D-xylulose 5-phosphate(2-) <=> D-Fructose 6-phosphate + Glyceraldehyde 3-phosphate  (cytoplasm)
   Genes: ERR1204067.contigs.RAST.CDS.1809
   KEGG R01830; MetaNetX MNXR104869

5. Transketolase, EC 2.2.1.1
   alpha-D-Ribose 5-phosphate + D-xylulose 5-phosphate(2-) <=> Glyceraldehyde 3-phosphate + Sedoheptulose 7-phosphate  (cytoplasm)
   Genes: ERR1204067.contigs.RAST.CDS.1809
   MetaNetX MNXR104868

6. ATPSedoheptulose 7-phosphate 1-phosphotransferase, EC 2.7.1.11
   ATP + Sedoheptulose 7-phosphate => ADP + H+ + Sedoheptulose 1,7-bisphosphate  (cytoplasm)
   Genes: ERR1204067.contigs.RAST.CDS.3636 or ERR1204067.contigs.RAST.CDS.923 or ERR1204067.contigs.RAST.CDS.2570
   MetaNetX MNXR4174

7. beta-D-Glucose-6-phosphateNADP+ 1-oxoreductase, EC 1.1.1.49
   beta-D-glucose 6-phosphate + NADP+ <=> 6-phospho-D-glucono-1,5-lactone + H+ + NADPH  (cytoplasm)
   Genes: ERR1204067.contigs.RAST.CDS.2267
   MetaNetX MNXR2456

8. 6-Phosphogluconolactonase, EC 3.1.1.31
   6-phospho-D-glucono-1,5-lactone + H2O => 6-Phospho-D-gluconate + H+  (cytoplasm)
   Genes: ERR1204067.contigs.RAST.CDS.345
   Rhea 12559; KEGG R02035; MetaNetX MNXR102539

9. Phosphogluconate Dehydrogenase, EC 1.1.1.351, 1.1.1.44
   6-Phospho-D-gluconate + NADP+ => CO2 + NADPH + D-ribulose 5-phosphate(2-)  (cytoplasm)
   Genes: ERR1204067.contigs.RAST.CDS.2268
   Rhea 10119; KEGG R01528; MetaNetX MNXR100389

10. Ribulose 5-Phosphate 3-Epimerase, EC 5.1.3.1
   D-ribulose 5-phosphate(2-) <=> D-xylulose 5-phosphate(2-)  (cytoplasm)
   Genes: ERR1204067.contigs.RAST.CDS.3896
   KEGG R01529; MetaNetX MNXR104083

11. Ribose-5-Phosphate Isomerase, EC 5.3.1.6
   alpha-D-Ribose 5-phosphate <=> D-ribulose 5-phosphate(2-)  (cytoplasm)
   Genes: ERR1204067.contigs.RAST.CDS.3704
   MetaNetX MNXR104084

12. phosphogluconate dehydrogenase, NAD-dependent
   6-Phospho-D-gluconate + NAD+ => CO2 + NADH + D-ribulose 5-phosphate(2-)  (cytoplasm)
   Genes: ERR1204067.contigs.RAST.CDS.2268
   MetaNetX MNXR22552

13. glucose 6-phosphate dehydrogenase
   D-Glucose 6-phosphate + NADP+ => 6-phospho-D-glucono-1,5-lactone + H+ + NADPH  (cytoplasm)
   Genes: ERR1204067.contigs.RAST.CDS.2267

14. Phosphoribosylpyrophosphate Synthetase, EC 2.7.6.1
   ATP + alpha-D-Ribose 5-phosphate <=> AMP + H+ + 5-Phospho-alpha-D-ribose 1-diphosphate  (cytoplasm)
   Genes: ERR1204067.contigs.RAST.CDS.1250
   MetaNetX MNXR103215

15. D-Ribulokinase, EC 2.7.1.47
   ATP + D-ribulose => ADP + H+ + D-ribulose 5-phosphate(2-)  (cytoplasm)
   Genes: ERR1204067.contigs.RAST.CDS.2849

16. L-ribulokinase (L-ribulose), EC 2.7.1.16
   ATP + L-Ribulose => ADP + H+ + L-Ribulose 5-phosphate  (cytoplasm)
   Genes: ERR1204067.contigs.RAST.CDS.2849
   MetaNetX MNXR5448

Genes: ERR1204067.contigs.RAST.CDS.1279, ERR1204067.contigs.RAST.CDS.3670, ERR1204067.contigs.RAST.CDS.984, ERR1204067.contigs.RAST.CDS.2267, ERR1204067.contigs.RAST.CDS.2268, ERR1204067.contigs.RAST.CDS.3636, ERR1204067.contigs.RAST.CDS.923, ERR1204067.contigs.RAST.CDS.2570, ERR1204067.contigs.RAST.CDS.345, ERR1204067.contigs.RAST.CDS.1250, ERR1204067.contigs.RAST.CDS.2849, ERR1204067.contigs.RAST.CDS.3896, ERR1204067.contigs.RAST.CDS.3704, ERR1204067.contigs.RAST.CDS.325, ERR1204067.contigs.RAST.CDS.1809